Benzoate degradation - Kangiella koreensis
KEGG pathway kko00362
Organism: Kangiella koreensis (Prokaryotes > Bacteria > other Gammaproteobacteria > Kangiella)
Projected from a reference pathway through KEGG orthologs, so not all of it need apply to this organism.
Class: Metabolism > Xenobiotics biodegradation and metabolism

Reactions
- Cyclohexane-1-carboxylate => trans-4-Hydroxycyclohexanecarboxylate. Cyclohexane-1-carboxylate + 2 Reduced ferredoxin + Oxygen + 2 H+ <=> trans-4-Hydroxycyclohexanecarboxylate + 2 Oxidized ferredoxin + H2O (R13327, EC 1.14.15.40). Catalysed by ferredoxin, 2Fe-2S: Kkor_1501.
- 2-Hydroxy-2,4-pentadienoate => 4-Hydroxy-2-oxopentanoate. 2-Hydroxy-2,4-pentadienoate + H2O <=> 4-Hydroxy-2-oxopentanoate (R02601, EC 4.2.1.80). Catalysed by 2-keto-4-pentenoate hydratase: Kkor_0181.
- 2-Hydroxymuconate semialdehyde => 2-Hydroxymuconate. 2-Hydroxymuconate semialdehyde + NAD+ + H2O <=> 2-Hydroxymuconate + NADH + H+ (R02762, EC 1.2.1.85). Catalysed by aminomuconate-semialdehyde/2-hydroxymuconate-6-semialdehyde dehydrogenase: Kkor_0387.
- 3-Oxoadipyl-CoA => Succinyl-CoA + Acetyl-CoA. Succinyl-CoA + Acetyl-CoA <=> CoA + 3-Oxoadipyl-CoA (R00829, EC 2.3.1.16). Catalysed by acetyl-CoA acyltransferase: Kkor_0014, Kkor_1979.
- 3-Hydroxypimeloyl-CoA => 3-Oxopimeloyl-CoA. 3-Hydroxypimeloyl-CoA + NAD+ <=> 3-Oxopimeloyl-CoA + NADH + H+ (R05305, EC 1.1.1.35). Catalysed by 3-hydroxyacyl-CoA dehydrogenase / enoyl-CoA hydratase / 3-hydroxybutyryl-CoA epimerase: Kkor_1978; 3-hydroxyacyl-CoA dehydrogenase / enoyl-CoA hydratase / 3-hydroxybutyryl-CoA epimerase / enoyl-CoA isomerase: Kkor_0013.
- 3-Oxopimeloyl-CoA => Glutaryl-CoA. 3-Oxopimeloyl-CoA + CoA <=> Glutaryl-CoA + Acetyl-CoA (R05586, EC 2.3.1.16). Catalysed by acetyl-CoA acyltransferase: Kkor_0014, Kkor_1979.
- Glutaryl-CoA => Crotonoyl-CoA. Glutaryl-CoA + Electron-transferring flavoprotein <=> Crotonoyl-CoA + Reduced electron-transferring flavoprotein + CO2 (R02488, EC 1.3.8.6). Catalysed by glutaryl-CoA dehydrogenase: Kkor_1207.
- Crotonoyl-CoA => (S)-3-Hydroxybutanoyl-CoA. (S)-3-Hydroxybutanoyl-CoA <=> Crotonoyl-CoA + H2O (R03026, EC 4.2.1.17). Catalysed by 3-hydroxyacyl-CoA dehydrogenase / enoyl-CoA hydratase / 3-hydroxybutyryl-CoA epimerase: Kkor_1978; 3-hydroxyacyl-CoA dehydrogenase / enoyl-CoA hydratase / 3-hydroxybutyryl-CoA epimerase / enoyl-CoA isomerase: Kkor_0013.
- Acetoacetyl-CoA => Acetyl-CoA. 2 Acetyl-CoA <=> CoA + Acetoacetyl-CoA (R00238, EC 2.3.1.16, 2.3.1.9). Catalysed by acetyl-CoA C-acetyltransferase: Kkor_1060; acetyl-CoA acyltransferase: Kkor_0014, Kkor_1979.
- Glutaconyl-1-CoA => Crotonoyl-CoA. Glutaconyl-1-CoA <=> Crotonoyl-CoA + CO2 (R03028, EC 1.3.8.6, 7.2.4.5). Catalysed by carboxybiotin decarboxylase: Kkor_1246.
